MapMan bin: RNA processing > mRNA silencing > miRNA pathway > miRNA biogenesis > HYL1-interacting scaffold factor (CARP9)
Species: Solanum lycopersicum
Database: MapMan bin assignment (MapMan store resource 539)
Identifier: 16.5.2.1.6
Parent bin: RNA processing > mRNA silencing > miRNA pathway > miRNA biogenesis

Genes assigned to this bin (1):
- LOC101256471 (uncharacterized LOC101256471)
